AGORA2 Citrobacter amalonaticus YG6: Ascorbate and aldarate metabolism
Organism: Citrobacter amalonaticus YG6
5 reactions and 3 genes.

- D-Galactarate -> 5-Dehydro-4-deoxy-D-glucarate + Water in the cytosol. galactarate dehydratase (EC 4.2.1.42), encoded by Citrobacter_amalonaticus_YG6__.RAST.CDS.146. MetaNetX MNXR2498.
- 5-Dehydro-4-deoxy-D-glucarate -> 2-Hydroxy-3-oxopropanoate + Pyruvate in the cytosol. 5-dehydro-4-deoxyglucarate aldolase (EC 4.1.2.20), encoded by Citrobacter_amalonaticus_YG6__.RAST.CDS.144. MetaNetX MNXR2674.
- 2-Hydroxy-3-oxopropanoate + Pyruvate <-> 2-Dehydro-3-deoxy-D-glucarate in the cytosol. 2-dehydro-3-deoxyglucarate aldolase (EC 4.1.2.20), encoded by Citrobacter_amalonaticus_YG6__.RAST.CDS.144. MetaNetX MNXR6097.
- D-glucarate(2-) -> 5-Dehydro-4-deoxy-D-glucarate + Water in the cytosol. glucarate dehydratase (EC 4.2.1.40), encoded by Citrobacter_amalonaticus_YG6__.RAST.CDS.387. MetaNetX MNXR2675.
- D-glucarate(2-) -> 2-Dehydro-3-deoxy-D-glucarate + Water in the cytosol. D-glucarate hydro-lyase (EC 4.2.1.40), encoded by Citrobacter_amalonaticus_YG6__.RAST.CDS.387. MetaNetX MNXR17798.